MapMan bin: Protein biosynthesis > aminoacyl-tRNA synthetase activities > glutamyl-tRNA-dependent amidotransferase complex
Species: Cardamine hirsuta
Database: MapMan bin assignment (PLAZA 5.0)
Identifier: 17.2.8
Parent bin: Protein biosynthesis > aminoacyl-tRNA synthetase activities
Child terms with annotated genes: Protein biosynthesis > aminoacyl-tRNA synthetase activities > glutamyl-tRNA-dependent amidotransferase complex > component GatA (2); Protein biosynthesis > aminoacyl-tRNA synthetase activities > glutamyl-tRNA-dependent amidotransferase complex > component GatB (1); Protein biosynthesis > aminoacyl-tRNA synthetase activities > glutamyl-tRNA-dependent amidotransferase complex > component GatC (1)

Protein biosynthesis > aminoacyl-tRNA synthetase activities > glutamyl-tRNA-dependent amidotransferase complex > component GatA (2):
CARHR288520, CARHR260190

Protein biosynthesis > aminoacyl-tRNA synthetase activities > glutamyl-tRNA-dependent amidotransferase complex > component GatB (1):
CARHR100400

Protein biosynthesis > aminoacyl-tRNA synthetase activities > glutamyl-tRNA-dependent amidotransferase complex > component GatC (1):
CARHR240920
